Organism: Sporocytophaga myxococcoides. Proteins placed by automatic annotation (unreviewed entries).

Sub-pathway: protoheme from protoporphyrin-IX
Step 1 of 1: protoporphyrin ferrochelatase (EC 4.98.1.1); coproporphyrin ferrochelatase (EC 4.99.1.9). Genes: hemH (MYP_1112, A0A098LBU7)
  heme b + 2 H(+) = protoporphyrin IX + Fe(2+) [RHEA:22584]
  Fe-coproporphyrin III + 2 H(+) = coproporphyrin III + Fe(2+) [RHEA:49572]

Not placed at a step:
Member: coproporphyrinogen III oxidase (coproporphyrin-forming) (EC 1.3.3.15). Genes: MYP_3498 (A0A098LIJ9)
  coproporphyrinogen III + 3 O2 = coproporphyrin III + 3 H2O2 [RHEA:43436]

Pathway: protoheme biosynthesis (porphyrin-containing compound metabolism) in Sporocytophaga myxococcoides.
